# Secondary metabolism > phenolics > flavonoid biosynthesis > polyketide/acetate pathway

Organism: Triticum dicoccoides
Source: MapMan bin assignment (PLAZA 5.0)

Secondary metabolism > phenolics > flavonoid biosynthesis > polyketide/acetate pathway > enoyl-CoA hydratase (ECH) (2):
LOC119277004, TRIDC3AG042950

Secondary metabolism > phenolics > flavonoid biosynthesis > polyketide/acetate pathway > 3-ketoacyl-CoA thiolase (KAT) (4):
LOC119268077, LOC119318539, LOC119324652, LOC119332370

Secondary metabolism > phenolics > flavonoid biosynthesis > polyketide/acetate pathway > acetyl-CoA carboxylase (ACC) (5):
- LOC119278582 (acetyl-CoA carboxylase 1-like)
- LOC119287585 (acetyl-CoA carboxylase 1-like)
- LOC119312653 (acetyl-CoA carboxylase 1-like)
- LOC119362110 (acetyl-CoA carboxylase 2)
- TRIDC1BG068360

Identifier: 9.2.2.1
Parent bin: Secondary metabolism > phenolics > flavonoid biosynthesis
Child terms with annotated genes: Secondary metabolism > phenolics > flavonoid biosynthesis > polyketide/acetate pathway > enoyl-CoA hydratase (ECH) (2); Secondary metabolism > phenolics > flavonoid biosynthesis > polyketide/acetate pathway > 3-ketoacyl-CoA thiolase (KAT) (4); Secondary metabolism > phenolics > flavonoid biosynthesis > polyketide/acetate pathway > acetyl-CoA carboxylase (ACC) (5)
